A KEGG organism pathway
Organism: Danio aesculapii (panther danio) (Eukaryotes > Animals > Fishes > Cypriniformes)
Projected from a reference pathway through KEGG orthologs, so not all of it need apply to this organism.
Only part of this genome's gene assignments is listed here.

Reactions:
* (R)-4'-Phosphopantothenoyl-L-cysteine => Pantetheine 4'-phosphate. (R)-4'-Phosphopantothenoyl-L-cysteine <=> Pantetheine 4'-phosphate + CO2 (R03269, EC 4.1.1.36). Catalysed by phosphopantothenoylcysteine decarboxylase: ppcdc (130245567).
* Pantothenate => D-4'-Phosphopantothenate. ATP + Pantothenate <=> ADP + D-4'-Phosphopantothenate (R03018, EC 2.7.1.33). Catalysed by type II pantothenate kinase: pank1b (130238317), 130238452, pank2 (130239860), pank1a (130244338).
* Pantetheine 4'-phosphate <=> Dephospho-CoA. Dephospho-CoA + H2O <=> Pantetheine 4'-phosphate + AMP (R03036, EC 3.6.1.9). Catalysed by ectonucleotide pyrophosphatase/phosphodiesterase family member 1/3: 130246813, enpp1 (130247449).
* CoA + Apo-[acyl-carrier protein] => Acyl-carrier protein + Adenosine 3',5'-bisphosphate. CoA + Apo-[acyl-carrier protein] <=> Adenosine 3',5'-bisphosphate + Acyl-carrier protein (R01625, EC 2.7.8.-). Catalysed by 4'-phosphopantetheinyl transferase: aasdhppt (130242378).
* 5,6-Dihydrouracil <=> Uracil. 5,6-Dihydrouracil + NADP+ <=> Uracil + NADPH + H+ (R00978, EC 1.3.1.2). Catalysed by dihydropyrimidine dehydrogenase (NADP+): dpyda.1 (130218714), dpydb (130242090).
* 3-Ureidopropionate => beta-Alanine. 3-Ureidopropionate + H2O <=> beta-Alanine + CO2 + Ammonia (R00905, EC 3.5.1.6). Catalysed by beta-ureidopropionase: upb1 (130233410).
* Pantetheine => Pantetheine 4'-phosphate. ATP + Pantetheine <=> ADP + Pantetheine 4'-phosphate (R02971, EC 2.7.1.33). Catalysed by type II pantothenate kinase: pank1b, 130238452, pank2, pank1a.
* N-((R)-Pantothenoyl)-L-cysteine => (R)-4'-Phosphopantothenoyl-L-cysteine. ATP + N-((R)-Pantothenoyl)-L-cysteine <=> ADP + (R)-4'-Phosphopantothenoyl-L-cysteine (R04391, EC 2.7.1.33). Catalysed by type II pantothenate kinase: pank1b, 130238452, pank2, pank1a.

The pathway described above: Pantothenate and CoA biosynthesis - Danio aesculapii (panther danio)
KEGG pathway daes00770
Class: Metabolism > Metabolism of cofactors and vitamins
